Butanoate metabolism - Sphingomonas hengshuiensis
KEGG pathway sphi00650
Organism: Sphingomonas hengshuiensis (Prokaryotes > Bacteria > Alphaproteobacteria > Sphingomonas)
Genes are placed on KEGG's reference pathway by orthology. The organism may not use every step.
Class: Metabolism > Carbohydrate metabolism

[Ketone body biosynthesis, acetyl-CoA => acetoacetate/3-hydroxybutyrate/acetone (module M00088, partly present)]
1. Acetyl-CoA <=> Acetoacetyl-CoA. 2 Acetyl-CoA <=> CoA + Acetoacetyl-CoA (R00238, EC 2.3.1.9). Catalysed by acetyl-CoA C-acetyltransferase: TS85_02645, TS85_06240.
2. Acetoacetyl-CoA + Acetyl-CoA => (S)-3-Hydroxy-3-methylglutaryl-CoA. Reaction R01978. No gene is listed for this step.
3. (S)-3-Hydroxy-3-methylglutaryl-CoA => Acetoacetate + Acetyl-CoA. (S)-3-Hydroxy-3-methylglutaryl-CoA <=> Acetyl-CoA + Acetoacetate (R01360, EC 4.1.3.4). Catalysed by hydroxymethylglutaryl-CoA lyase: TS85_23120.
4. Acetoacetate <=> (R)-3-Hydroxybutanoate. (R)-3-Hydroxybutanoate + NAD+ <=> Acetoacetate + NADH + H+ (R01361, EC 1.1.1.30). Catalysed by 3-hydroxybutyrate dehydrogenase: TS85_02065.
5. From the product of step 3: Acetoacetate => Acetone. Reaction R01366. No gene is listed for this step.

[Further reactions]
Succinate semialdehyde => Succinate. Succinate semialdehyde + NAD+ + H2O <=> Succinate + NADH + H+ (R00713, EC 1.2.1.16). Catalysed by succinate-semialdehyde dehydrogenase / glutarate-semialdehyde dehydrogenase: TS85_05595, TS85_14135, gabD (TS85_15065), TS85_16015.
Succinate semialdehyde => Succinate. Succinate semialdehyde + NADP+ + H2O <=> Succinate + NADPH + H+ (R00714, EC 1.2.1.16, 1.2.1.79). Catalysed by succinate-semialdehyde dehydrogenase / glutarate-semialdehyde dehydrogenase: TS85_05595, TS85_14135, gabD, TS85_16015.
Acetoacetate <=> Acetoacetyl-CoA. Succinyl-CoA + Acetoacetate <=> Succinate + Acetoacetyl-CoA (R00410, EC 2.8.3.5). Catalysed by 3-oxoacid CoA-transferase subunit A: TS85_02985; 3-oxoacid CoA-transferase subunit B: TS85_02995.
Acetoacetate => Acetoacetyl-CoA. ATP + Acetoacetate + CoA <=> AMP + Diphosphate + Acetoacetyl-CoA (R01357, EC 6.2.1.16). Catalysed by acetoacetyl-CoA synthetase: TS85_04975.
Succinate <=> Fumarate. Quinone + Succinate <=> Hydroquinone + Fumarate (R02164, EC 1.3.5.1). Catalysed by succinate dehydrogenase flavoprotein subunit: TS85_21510; succinate dehydrogenase iron-sulfur subunit: TS85_21480; succinate dehydrogenase cytochrome b subunit: TS85_21520; succinate dehydrogenase membrane anchor subunit: TS85_21515.
Pyruvate => (S)-2-Acetolactate. (S)-2-Acetolactate + CO2 <=> 2 Pyruvate (R00226, EC 2.2.1.6). Catalysed by acetolactate synthase I/II/III large subunit: TS85_02975, TS85_04840, TS85_11905; acetolactate synthase I/III small subunit: TS85_11910.
(R)-Acetoin <=> (R,R)-Butane-2,3-diol. (R,R)-Butane-2,3-diol + NAD+ <=> (R)-Acetoin + NADH + H+ (R02946, EC 1.1.1.4). Catalysed by meso-butanediol dehydrogenase / (S,S)-butanediol dehydrogenase / diacetyl reductase: TS85_23075.
Diacetyl => (R)-Acetoin. (R)-Acetoin + NAD+ <=> Diacetyl + NADH + H+ (R02855, EC 1.1.1.303). Catalysed by meso-butanediol dehydrogenase / (S,S)-butanediol dehydrogenase / diacetyl reductase: TS85_23075.
Diacetyl => (S)-Acetoin. Diacetyl + NADH + H+ <=> (S)-Acetoin + NAD+ (R09078, EC 1.1.1.304). Catalysed by meso-butanediol dehydrogenase / (S,S)-butanediol dehydrogenase / diacetyl reductase: TS85_23075.
(S)-Acetoin <=> (S,S)-Butane-2,3-diol. (S,S)-Butane-2,3-diol + NAD+ <=> (S)-Acetoin + NADH + H+ (R03707, EC 1.1.1.76). Catalysed by meso-butanediol dehydrogenase / (S,S)-butanediol dehydrogenase / diacetyl reductase: TS85_23075.
Pyruvate => Acetyl-CoA. 2 Reduced ferredoxin + Acetyl-CoA + CO2 + 2 H+ <=> 2 Oxidized ferredoxin + Pyruvate + CoA (R01196, EC 1.2.7.11). Catalysed by 2-oxoglutarate/2-oxoacid ferredoxin oxidoreductase subunit alpha: TS85_06735; 2-oxoglutarate/2-oxoacid ferredoxin oxidoreductase subunit beta: TS85_06740.
Crotonoyl-CoA <=> (S)-3-Hydroxybutanoyl-CoA. (S)-3-Hydroxybutanoyl-CoA <=> Crotonoyl-CoA + H2O (R03026, EC 4.2.1.17). Catalysed by enoyl-CoA hydratase: TS85_15475.
(S)-3-Hydroxybutanoyl-CoA <=> Acetoacetyl-CoA. (S)-3-Hydroxybutanoyl-CoA + NAD+ <=> Acetoacetyl-CoA + NADH + H+ (R01975, EC 1.1.1.35). Catalysed by 3-hydroxyacyl-CoA dehydrogenase: TS85_09005.
(S)-3-Hydroxybutanoyl-CoA <=> Acetoacetyl-CoA. (S)-3-Hydroxybutanoyl-CoA + NADP+ <=> Acetoacetyl-CoA + NADPH + H+ (R01976, EC 1.1.1.157). Catalysed by 3-hydroxybutyryl-CoA dehydrogenase: TS85_04970, TS85_16700, TS85_20930.
(R)-3-Hydroxybutanoyl-CoA <=> Acetoacetyl-CoA. (R)-3-Hydroxybutanoyl-CoA + NADP+ <=> Acetoacetyl-CoA + NADPH + H+ (R01977, EC 1.1.1.36). Catalysed by acetoacetyl-CoA reductase: TS85_22160.
(R)-3-Hydroxybutanoyl-CoA <=> Poly-beta-hydroxybutyrate. n (R)-3-Hydroxybutanoyl-CoA <=> Poly-beta-hydroxybutyrate + n CoA (R04254, EC 2.3.1.304). Catalysed by poly[(R)-3-hydroxyalkanoate] polymerase subunit PhaC: TS85_02650, TS85_22095.
Poly-beta-hydroxybutyrate <=> (R)-3-((R)-3-Hydroxybutanoyloxy)butanoate. Poly-beta-hydroxybutyrate + H2O <=> Poly[(R)-3-hydroxybutanoate]x + (R)-3-((R)-3-Hydroxybutanoyloxy)butanoate (R05118, EC 3.1.1.75). Catalysed by poly(3-hydroxybutyrate) depolymerase: TS85_02620.
Maleic acid <=> Fumarate (R01087, EC 5.2.1.1). Catalysed by maleate isomerase: TS85_14895.
meso-2,3-Butanediol <=> (R)-Acetoin. meso-2,3-Butanediol + NAD+ <=> (R)-Acetoin + NADH + H+ (R10505, EC 1.1.1.-). Catalysed by meso-butanediol dehydrogenase / (S,S)-butanediol dehydrogenase / diacetyl reductase: TS85_23075.
